# Multi-process regulation > circadian clock system > evening oscillator protein (TOC1)

Organism: Eragrostis curvula
Source: MapMan bin assignment (PLAZA 5.0)

Genes assigned to this bin (1):
- EJB05_20764

Identifier: 27.1.3
Parent bin: Multi-process regulation > circadian clock system
